Coenzyme F0 biosynthesis in Sphingobium yanoikuyae ATCC 51230

Class: Cofactor biosynthesis. Proteins placed by automatic annotation (unreviewed entries).

Member: 5-amino-6-(D-ribitylamino)uracil--L-tyrosine 4-hydroxyphenyl transferase (EC 2.5.1.147); 7,8-didemethyl-8-hydroxy-5-deazariboflavin synthase (EC 4.3.1.32). Genes: HMPREF9718_04372 (K9CL78)
  5-amino-6-(D-ribitylamino)uracil + L-tyrosine + S-adenosyl-L-methionine = 5-amino-5-(4-hydroxybenzyl)-6-(D-ribitylimino)-5,6-dihydrouracil + 2-iminoacetate + 5'-deoxyadenosine + L-methionine + H(+) [RHEA:55200]
  5-amino-5-(4-hydroxybenzyl)-6-(D-ribitylimino)-5,6-dihydrouracil + S-adenosyl-L-methionine = 7,8-didemethyl-8-hydroxy-5-deazariboflavin + 5'-deoxyadenosine + L-methionine + NH4(+) + H(+) [RHEA:55204]
